Heme O biosynthesis in Aurantiacibacter arachoides

Class: Porphyrin-containing compound metabolism. Proteins placed by automatic annotation (unreviewed entries).

Sub-pathway: heme O from protoheme
Step 1 of 1: heme o synthase (EC 2.5.1.141). Genes: ctaB (GRI62_09100, A0A844ZZZ3)
  heme b + (2E,6E)-farnesyl diphosphate + H2O = Fe(II)-heme o + diphosphate [RHEA:28070]
